Organism: Streptomyces calidiresistens. Proteins placed by automatic annotation (unreviewed entries).

Sub-pathway: S-adenosyl-L-methionine from L-methionine
Step 1 of 1: methionine adenosyltransferase (EC 2.5.1.6). Genes: metK (FOE67_11950, A0A7W3T3D1)
  L-methionine + ATP + H2O = S-adenosyl-L-methionine + phosphate + diphosphate [RHEA:21080]

Pathway: S-adenosyl-L-methionine biosynthesis (amino-acid biosynthesis) in Streptomyces calidiresistens.
